Pathway: Kaposi sarcoma-associated herpesvirus infection - Monodelphis domestica (gray short-tailed opossum)
KEGG pathway mdo05167
Organism: Monodelphis domestica (gray short-tailed opossum) (Eukaryotes > Animals > Mammals > Didelphimorphia)
Genes are placed on KEGG's reference pathway by orthology. The organism may not use every step.
Class: Human Diseases > Infectious disease: viral

Kaposi sarcoma-associated herpesvirus (KSHV), also known as human herpesvirus 8 (HHV-8), is the most recently identified human tumor virus, and is associated with the pathogenesis of Kaposi's sarcoma (KS), primary effusion lymphoma (PEL), and Multicentric Castleman's disease (MCD). Like all other herpesviruses, KSHV displays two modes of life cycle, latency and lytic replication, which are characterized by the patterns of viral gene expression. Genes expressed in latency (LANA, v-cyclin, v-FLIP, Kaposins A, B and C and viral miRNAs) are mainly thought to facilitate the establishment of life long latency in its host and survival against the host innate, and adaptive immune surveillance mechanisms. Among the viral proteins shown to be expressed during lytic replication are potent signaling molecules such as vGPCR, vIL6, vIRFs, vCCLs, K1 and K15, which have been implicated experimentally in the angiogenic and inflammatory phenotype observed in KS lesions. Several of these latent viral and lytic proteins are known to transform host cells, linking KSHV with the development of severe human malignancies.

## Interactions and regulation (reference wiring, genes placed by orthology)
* TLR3 activates TICAM1.
* TICAM1 activates TRAF3.
* TRAF3 activates IKBKE.
* IKBKE activates IRF3 by phosphorylation.
* IRF3 indirectly activates IRF3.
* IRF3 activates EP300/CREBBP.
* EP300/CREBBP induces expression of IFNB1.
* IRF3 activates EP300/CREBBP.
* IFNB1 group (IFNB1, IFN7, IFN3, IFN4, IFN2, 100021419 [IFNA], 100021467 [IFNA], 100021368 [IFNA]) activates IFNAR2.
* IFNAR2 activates JAK1 and TYK2.
* JAK1 activates STAT1.
* STAT1 binds IRF9.
* IRF9 induces expression of EIF2AK2.
* TYK2 activates STAT1.
* FADD activates CASP18/CASP8.
* CASP18/CASP8 activates BID.
* BID activates BAX and BAK1.
* BAK1 indirectly activates CYCS/100026811 [CYC].
* CYCS/100026811 [CYC] indirectly activates BAX.
* CYCS/100026811 [CYC] activates CASP9.
* CASP9 activates CASP3/654275 [CASP3].
* MAPK12 group (MAPK12, MAPK11, MAPK14, MAPK13) binds MAP2K6 and MAPKAPK2.
* MAPKAPK2 inhibits ZFP36 by phosphorylation.
* ZFP36 indirectly activates IL6 and CSF2.
* MAP2K6 binds MAPKAPK2.
* MAPK12 group activates MAPKAPK2 by phosphorylation.
* TNFRSF1A activates TRADD.
* TRADD activates TRAF2.
* TRAF2 activates CHUK/IKBKB/IKBKG.
* CHUK/IKBKB/IKBKG phosphorylates NFKBIA.
* NFKB1/RELA dissociates from NFKBIA.
* The complex of ATG14 + PIK3C3 + BECN1 activates MAP1LC3B/MAP1LC3C/MAP1LC3A.
* ATG3 activates MAP1LC3B/MAP1LC3C/MAP1LC3A.
* TP53 induces expression of CDKN1A.
* CDKN1A inhibits CDK6.
* CDK6 phosphorylates RB1.
* RB1 dissociates from E2F1/E2F2/E2F3.
* GNB1 group (GNB1, GNB2, GNB3, GNB4, GNB5, GNG3, GNG4, GNG5, GNG7, GNG8, GNG10, GNG12, GNG14, GNG13, GNGT2) activates PIK3CG/PIK3R5 and HRAS group (HRAS, KRAS, NRAS, 100022523 [NRAS]).
* HRAS group activates RAF1.
* RAF1 activates MAP2K1/MAP2K2 by phosphorylation.
* MAP2K1/MAP2K2 activates MAPK1/MAPK3 by phosphorylation.
* MAPK1/MAPK3 activates HIF1A and FOS/JUN by phosphorylation.
* HIF1A induces expression of VEGFA, CXCL1 and FGF2.
* FOS/JUN induces expression of PDGFB, VEGFA, ANGPT2, CXCL1 and FGF2.
* PIK3CG/PIK3R5 indirectly activates PREX1.
* PREX1 activates RAC1.
* RAC1 indirectly activates MAPK9/MAPK10.
* MAPK9/MAPK10 activates NFKB1/RELA.
* NFKB1/RELA induces expression of IL6, IL8, CXCL1 and FGF2.
* SYK activates HRAS group, PIK3CA group (PIK3CA, PIK3CB, PIK3CD, PIK3R5, PIK3R1, PIK3R2, PIK3R3) and PLCG2.
* PIK3CA group activates Phosphatidylinositol-3,4,5-trisphosphate.
* Phosphatidylinositol-3,4,5-trisphosphate activates AKT2/AKT1/AKT3.
* AKT2/AKT1/AKT3 indirectly activates MTOR.
* AKT2/AKT1/AKT3 activates CHUK/IKBKB/IKBKG by phosphorylation.
* NFKBIA dissociates from NFKB1/RELA.
* PLCG2 activates D-myo-Inositol 1,4,5-trisphosphate and Diacylglycerol.
* D-myo-Inositol 1,4,5-trisphosphate activates ITPR1/ITPR2/ITPR3.
* ITPR1/ITPR2/ITPR3 activates Calcium cation.
* Calcium cation activates CALM3 group (CALM3, CALM1, CALM2, CALML4, 100015722 [CALM], 100022649 [CALM]).
* CALM3 group binds PPP3CA group (PPP3CA, PPP3CB, PPP3CC, PPP3R1).
* PPP3CA group activates NFATC1 group (NFATC1, NFATC3, NFATC4, NFATC2) by dephosphorylation.
* NFATC1 group induces expression of RCAN1, CXCL1 and FGF2.
* PLCG1 activates D-myo-Inositol 1,4,5-trisphosphate and Diacylglycerol.
* MAP2K4/MAP2K7 activates MAPK9/MAPK10.
* MAPK9/MAPK10 activates FOS/JUN by phosphorylation.
* IL6ST activates JAK2.
* JAK2 activates STAT3.
* GSK3B inhibits CTNNB1 by phosphorylation.
* CTNNB1 activates TCF7 group (TCF7, TCF7L1, TCF7L2, LEF1).
* TCF7 group induces expression of JUN, CREB1, CCND1 and MYC.

## Genes
* C3 (100020034): complement C3 [K03990]
* TLR3 (100014223): toll like receptor 3 [K05401]
* TICAM1 (100023610): toll like receptor adaptor molecule 1 [K05842]
* TRAF3 (100017361): TNF receptor associated factor 3 [K03174]
* IKBKE (100019578): inhibitor of nuclear factor kappa B kinase subunit epsilon [K07211; EC 2.7.11.10]
* IFN7 (100021311): type I interferon 7 [K05414]
* 100021419: interferon tau-2-like [K05414]
* 100021467: interferon alpha-16-like [K05414]
* IFN3 (100021290): type I interferon 3 [K05414]
* IFN4 (100021340): type I interferon 4 [K05414]
* 100021368: interferon tau-2-like [K05414]
* IFN2 (100021487): type I interferon 2 [K05414]
* IRF3 (100030239): interferon regulatory factor 3 [K05411]
* EP300 (100028102): E1A binding protein p300 [K04498; EC 2.3.1.48]
* CREBBP (100013876): CREB binding protein [K04498; EC 2.3.1.48]
* IFNB1 (100021258): interferon beta [K05415]
* IFNAR2 (103092556): interferon alpha and beta receptor subunit 2 [K05131]
* JAK1 (100031307): Janus kinase 1 [K11217; EC 2.7.10.2]
* TYK2 (100012931): tyrosine kinase 2 [K11219; EC 2.7.10.2]
* STAT1 (100028917): signal transducer and activator of transcription 1 [K11220]
* IRF9 (100030758): interferon regulatory factor 9 [K04693]
* EIF2AK2 (103106286): eukaryotic translation initiation factor 2 alpha kinase 2 [K16195; EC 2.7.11.1]
* MAPK12 (100010279): mitogen-activated protein kinase 12 [K04441; EC 2.7.11.24]
* MAPK11 (100010891): mitogen-activated protein kinase 11 [K04441; EC 2.7.11.24]
* MAPK14 (100026324): mitogen-activated protein kinase 14 [K04441; EC 2.7.11.24]
* MAPK13 (100028821): mitogen-activated protein kinase 13 [K04441; EC 2.7.11.24]
* MAPKAPK2 (100014871): mitogen-activated protein kinase-activated protein kinase 2 [K04443; EC 2.7.11.1]
* MAP2K6 (100029049): mitogen-activated protein kinase kinase 6 [K04433; EC 2.7.12.2]
* ZFP36 (100014361): ZFP36 ring finger protein [K15308]
* IL6 (103104339): interleukin 6 [K05405]
* CSF2 (103094208): colony stimulating factor 2 [K05427]
* CCR3 (100029988): C-C chemokine receptor type 3 [K04178]
* 100030002: C-C chemokine receptor type 5-like [K04180]
* 100023438: C-C chemokine receptor type 5-like [K04180]
* 100029731: C-C chemokine receptor type 5-like [K04180]
* CCR1 (100029967): C-C chemokine receptor type 1 [K04176]
* CCR4 (100028636): C-C motif chemokine receptor 4 [K04179]
* 100028671: C-C chemokine receptor type 8-like [K04183]
* 100028687: C-C chemokine receptor type 8-like [K04183]
* FADD (100031941): Fas associated via death domain [K02373]
* CASP18 (100017025): caspase-18 [K04398; EC 3.4.22.61]
* CASP8 (100617599): caspase-8 [K04398; EC 3.4.22.61]
* BID (100021895): BH3 interacting domain death agonist [K04726]
* BAX (100030412): BCL2 associated X, apoptosis regulator [K02159]
* BAK1 (100027503): BCL2 antagonist/killer 1 [K14021]
* CYCS (100010620): cytochrome c [K08738]
* 100026811: cytochrome c, testis-specific-like [K08738]
* CASP9 (100027338): caspase 9 [K04399; EC 3.4.22.62]
* CASP3 (654273): caspase 3 [K02187; EC 3.4.22.56]
* 654275: caspase-3-like protein 2 [K02187; EC 3.4.22.56]
* TNFRSF1A (103104450): TNF receptor superfamily member 1A [K03158]
* TRADD (100019832): TNFRSF1A associated via death domain [K03171]
* TRAF2 (100017243): TNF receptor associated factor 2 [K03173; EC 2.3.2.27]
* CHUK (100027952): conserved helix-loop-helix ubiquitous kinase [K04467; EC 2.7.11.10]
* IKBKB (100033031): inhibitor of nuclear factor kappa [K07209; EC 2.7.11.10]
* IKBKG (100022918): inhibitor of nuclear factor kappa [K07210]
* NFKBIA (100011769): NFKB inhibitor alpha [K04734]
* NFKB1 (100014446): nuclear factor kappa [K02580]
* RELA (100030053): RELA proto-oncogene, NF-kB subunit [K04735]
* TP53 (497248): tumor protein p53 [K04451]
* CDKN1A (100029103): cyclin dependent kinase inhibitor 1A [K06625]
* CDK6 (100021675): cyclin dependent kinase 6 [K02091; EC 2.7.11.22]
* RB1 (100022630): RB transcriptional corepressor 1 [K06618]
* E2F1 (100032280): E2F transcription factor 1 [K17454]
* E2F2 (100009746): E2F transcription factor 2 [K09389]
* E2F3 (100017977): E2F transcription factor 3 [K06620]
* MODO-UB (790902): MHC class I antigen [K06751]
* MODO-UM (100026156): MHC class I antigen [K06751]
* MODO-UE (100026178): MHC class I antigen [K06751]
* MODO-UJ (100026665): MHC class I antigen [K06751]
* MODO-UI (100026781): MHC class I antigen [K06751]
* Modo-UA (100026802): patr class I histocompatibility antigen, A-5 alpha chain [K06751]
* MODO-UK (100026822): HLA class I histocompatibility antigen, A-69 alpha chain-like [K06751]
* MODO-UC (790903): MHC class I antigen [K06751]
* MHC-I (100009719): BOLA class I histocompatibility antigen, alpha chain BL3-7 [K06751]
* 103093835: class I histocompatibility antigen, Gogo-OKO alpha chain-like [K06751]
* 107651418: mamu class I histocompatibility antigen, alpha chain F-like [K06751]
* 103106169: uncharacterized LOC103106169 [K06751]
* 103095253: zinc-alpha-2-glycoprotein-like [K06751]
* 103094634: major histocompatibility complex class I-related gene protein-like [K06751]
* Modo-UT15 (103096009): zinc-alpha-2-glycoprotein-like [K06751]
* 103103471: BOLA class I histocompatibility antigen, alpha chain BL3-7-like [K06751]
* Modo-UT10 (103094094): zinc-alpha-2-glycoprotein-like [K06751]
* 107651120: RT1 class I histocompatibility antigen, AA alpha chain-like [K06751]
* MODO-UG (780946): MHC class I antigen [K06751]
* Modo-UT6 (103092429): zinc-alpha-2-glycoprotein-like [K06751]
* Modo-UT3 (103106351): H-2 class I histocompatibility antigen, alpha chain-like [K06751]
* Modo-UT9 (103093918): zinc-alpha-2-glycoprotein-like [K06751]
* Modo-UT5 (103092123): class I histocompatibility antigen, F10 alpha chain-like [K06751]
* Mhc-1 (100024719): BOLA class I histocompatibility antigen, alpha chain BL3-7-like [K06751]
* MHC-1 (751097): major histocompatibility complex class I [K06751]
* IFNGR1 (100031565): interferon gamma receptor 1 [K05132]
* CD86 (100018203): CD86 molecule [K05413]
* UBA52 (100012532): ubiquitin A-52 residue ribosomal protein fusion product 1 [K02927]
* 100619355: ubiquitin [K02927]
* RPS27A (100032038): ribosomal protein S27a [K02977]
* 100021198: polyubiquitin-C [K08770]
* BECN1 (100010612): beclin 1 [K08334]
* ATG14 (100020665): autophagy related 14 [K17889]
* PIK3C3 (100011397): phosphatidylinositol 3-kinase catalytic subunit type 3 [K00914; EC 2.7.1.137]
* ATG3 (100010740): autophagy related 3 [K08343]
* MAP1LC3B (100018370): microtubule associated protein 1 light chain 3 beta [K10435]
* MAP1LC3C (100027672): microtubule associated protein 1 light chain 3 gamma [K10435]
* MAP1LC3A (100028493): microtubule associated protein 1 light chain 3 alpha [K10435]
* GNB1 (100010736): G protein subunit beta 1 [K04536]
* GNB2 (100017392): G protein subunit beta 2 [K04537]
* GNB3 (100013759): G protein subunit beta 3 [K07825]
* GNB4 (100013546): G protein subunit beta 4 [K04538]
* GNB5 (100031383): G protein subunit beta 5 [K04539]
* GNG3 (100010452): G protein subunit gamma 3 [K04540]
* GNG4 (100021132): G protein subunit gamma 4 [K04541]
* GNG5 (100011015): G protein subunit gamma 5 [K04542]
* GNG7 (100014687): G protein subunit gamma 7 [K04543]
* GNG8 (100016961): G protein subunit gamma 8 [K04544]
* GNG10 (100018189): G protein subunit gamma 10 [K04545]
* GNG12 (100016914): G protein subunit gamma 12 [K04347]
* GNG14 (100010184): guanine nucleotide-binding protein G(I)/G(S)/G(O) subunit gamma-7-like [K04347]
* GNG13 (100017439): G protein subunit gamma 13 [K04547]
* GNGT2 (100018838): G protein subunit gamma transducin 2 [K04549]
* HRAS (100032921): HRas proto-oncogene, GTPase [K02833]
* KRAS (554186): KRAS proto-oncogene, GTPase [K07827]
* NRAS (554197): neuroblastoma RAS viral oncogene homolog [K07828]
* 100022523: GTPase NRas-like [K07828]
* RAF1 (100015410): Raf-1 proto-oncogene, serine/threonine kinase [K04366; EC 2.7.11.1]
* MAP2K1 (100018410): mitogen-activated protein kinase kinase 1 [K04368; EC 2.7.12.2]
* MAP2K2 (100018044): mitogen-activated protein kinase kinase 2 [K04369; EC 2.7.12.2]
* MAPK1 (100028096): mitogen-activated protein kinase 1 [K04371; EC 2.7.11.24]
* MAPK3 (100012916): mitogen-activated protein kinase 3 [K04371; EC 2.7.11.24]
* HIF1A (100027212): hypoxia inducible factor 1 alpha subunit [K08268]
* JUN (100018774): Jun proto-oncogene, AP-1 transcription factor subunit [K04448]
* FOS (100018285): Fos proto-oncogene, AP-1 transcription factor subunit [K04379]
* PIK3CG (100009879): phosphatidylinositol-4,5-bisphosphate 3-kinase catalytic subunit gamma [K21289; EC 2.7.1.153]
* PIK3R5 (100012464): phosphoinositide-3-kinase regulatory subunit 5 [K02649, K21290]
* PIK3CA (100010412): phosphatidylinositol-4,5-bisphosphate 3-kinase catalytic subunit alpha [K00922; EC 2.7.1.153]
* PIK3CB (100017332): phosphatidylinositol-4,5-bisphosphate 3-kinase catalytic subunit beta [K00922; EC 2.7.1.153]
* PIK3CD (100024769): phosphatidylinositol-4,5-bisphosphate 3-kinase catalytic subunit delta [K00922; EC 2.7.1.153]
* PIK3R1 (100019317): phosphoinositide-3-kinase regulatory subunit 1 [K02649]
* PIK3R2 (100032726): phosphoinositide-3-kinase regulatory subunit 2 [K02649]
* PIK3R3 (100616957): phosphoinositide-3-kinase regulatory subunit 3 [K02649]
* AKT2 (100014564): AKT serine/threonine kinase 2 [K04456; EC 2.7.11.1]
* AKT1 (100019947): AKT serine/threonine kinase 1 [K04456; EC 2.7.11.1]
* AKT3 (100027373): AKT serine/threonine kinase 3 [K04456; EC 2.7.11.1]
* MTOR (100619675): mechanistic target of rapamycin [K07203; EC 2.7.11.1]
* PREX1 (100029404): phosphatidylinositol-3,4,5-trisphosphate dependent Rac exchange factor 1 [K12365]
* RAC1 (100026992): ras-related C3 botulinum toxin substrate 1 (rho family, small GTP binding protein Rac1) [K04392]
* MAPK9 (100028089): mitogen-activated protein kinase 9 [K04440; EC 2.7.11.24]
* MAPK10 (100618895): mitogen-activated protein kinase 10 [K04440; EC 2.7.11.24]
* 100012471: cell surface glycoprotein CD200 receptor 1-like [K21668]
* 100012335: cell surface glycoprotein CD200 receptor 1-like [K21668]
* 100012382: cell surface glycoprotein CD200 receptor 2-like [K21668]
* 100012513: cell surface glycoprotein CD200 receptor 1-like [K21668]
* SYK (100028356): tyrosine-protein kinase SYK [K05855; EC 2.7.10.2]
* SRC (100029391): SRC proto-oncogene, non-receptor tyrosine kinase [K05704; EC 2.7.10.2]
* HCK (100010539): HCK proto-oncogene, Src family tyrosine kinase [K08893; EC 2.7.10.2]
* LYN (100616821): LYN proto-oncogene, Src family tyrosine kinase [K05854; EC 2.7.10.2]
* MAP2K4 (100019828): mitogen-activated protein kinase kinase 4 [K04430; EC 2.7.12.2]
* MAP2K7 (100026752): mitogen-activated protein kinase kinase 7 [K04431; EC 2.7.12.2]
* PLCG2 (100027579): phospholipase [K05859; EC 3.1.4.11]
* PLCG1 (100032696): phospholipase [K01116; EC 3.1.4.11]
* ITPR1 (100013305): inositol 1,4,5-trisphosphate receptor type 1 [K04958]
* ITPR2 (100010212): inositol 1,4,5-trisphosphate receptor type 2 [K04959]
* ITPR3 (100025596): inositol 1,4,5-trisphosphate receptor type 3 [K04960]
* CALM3 (100021688): calmodulin 3 [K02183]
* CALM1 (100018191): calmodulin 1 [K02183]
* CALM2 (100032171): calmodulin 2 [K02183]
* CALML4 (100025795): calmodulin like 4 [K02183]
* 100015722: calmodulin-alpha-like [K02183]
* 100022649: calmodulin-alpha-like [K02183]
* PPP3CA (100014900): protein phosphatase 3 catalytic subunit alpha [K04348; EC 3.1.3.16]
* PPP3CB (100011077): protein phosphatase 3 catalytic subunit beta [K04348; EC 3.1.3.16]
* PPP3CC (100033104): protein phosphatase 3 catalytic subunit gamma [K04348; EC 3.1.3.16]
* PPP3R1 (100033302): protein phosphatase 3 regulatory subunit B, alpha [K06268]
* NFATC1 (100023153): nuclear factor of activated T-cells 1 [K04446]
* NFATC2 (100028435): nuclear factor of activated T-cells 2 [K17332]
* NFATC3 (100021991): nuclear factor of activated T-cells 3 [K04446, K17333]
* NFATC4 (100025432): nuclear factor of activated T-cells 4 [K04446, K17334]
* IL8 (100023722): interleukin-8 [K10030]
* PTGS2 (100024802): prostaglandin-endoperoxide synthase 2 [K11987; EC 1.14.99.1]
* CXCL1 (100023783): growth-regulated alpha protein [K05505]
* RCAN1 (100025606): regulator of calcineurin 1 [K17901]
* FGF2 (619384): fibroblast growth factor 2 [K18497]
* VEGFA (100012132): vascular endothelial growth factor [K05448]
* PDGFB (100012899): platelet derived growth factor subunit [K17386]
* ANGPT2 (100028850): angiopoietin 2 [K05466]
* IL6ST (100017284): interleukin 6 signal transducer [K05060]
* JAK2 (100017930): Janus kinase 2 [K04447; EC 2.7.10.2]
* STAT3 (100011382): signal transducer and activator of transcription 3 [K04692]
* GSK3B (100012447): glycogen synthase kinase 3 beta [K03083; EC 2.7.11.26]
* CTNNB1 (100022896): catenin beta 1 [K02105]
* TCF7 (100017589): transcription factor 7 (T-cell specific, HMG-box) [K02620]
* TCF7L1 (100030368): transcription factor 7 like 1 [K04490]
* TCF7L2 (100021451): transcription factor 7 like 2 [K04491]
* LEF1 (100011783): lymphoid enhancer binding factor 1 [K04492]
* CREB1 (100014049): cAMP responsive element binding protein 1 [K05870]
* CCND1 (100013257): cyclin D1 [K04503]
* MYC (100032344): v-myc avian myelocytomatosis viral oncogene homolog [K04377]

## Compounds on the reference map, across all species
Calcium cation; Diacylglycerol; Phosphatidylethanolamine; D-myo-Inositol 1,4,5-trisphosphate; Phosphatidylinositol-3,4,5-trisphosphate

## Related pathways
* MAPK signaling pathway; NF-kappa B signaling pathway; Cell cycle; p53 signaling pathway; Autophagy - animal; Endocytosis; PI3K-Akt signaling pathway; Apoptosis; Wnt signaling pathway; Complement and coagulation cascades; Toll-like receptor signaling pathway; JAK-STAT signaling pathway; Natural killer cell mediated cytotoxicity; TNF signaling pathway
